Mycoplasma mobile 163K
======================

Carbohydrate-active enzymes of this genome, by CAZy family (locus or protein name [GenBank protein]).
Taxonomy ID: 267748
Lineage: cellular organisms; Bacteria; Bacillati; Mycoplasmatota; Mycoplasmoidales; Metamycoplasmataceae; Mesomycoplasma; [Mycoplasma] mobile
Glycoside Hydrolases (GH) in 6 proteins; GlycosylTransferases (GT) in 5 proteins; Carbohydrate-Binding Modules (CBM) in 3 proteins

GH13 (2): MMOB3970 (AlgA) [AAT27883.1]; MMOB0630 (TreC) [AAT27549.1]
GH32 (1): MMOB4650 (ScrB) [AAT27951.1]
GH65 (1): MMOB3950 [AAT27881.1]
GT2 (4): MMOB4930 [AAT27979.1]; MMOB4090 (WcaA) [AAT27895.1]; MMOB4210 (WcaA) [AAT27907.1]; MMOB4740 [AAT27960.1]
GT5 (1): MMOB4020 (GlgA) [AAT27888.1]
CBM48+GH13 (1): MMOB4010 (GlgB) [AAT27887.1]
CBM68+CBM48+GH13 (1): MMOB4000 (PulA) [AAT27886.1]